Host-pathogen interaction of human coronaviruses - autophagy
Equus caballus pathway, WikiPathways WP4863
This pathway was inferred from Homo sapiens pathway WP4863.gpml (WP4863_r142020) with a 83.0% conversion rate.
Classified as: autophagy pathway; disease pathway; viral infectious disease; severe acute respiratory syndrome

This pathway describes the induction and modulation of the human autophagy system during human coronavirus infection. The information is based on the review of Fung and Liu [10.1146/annurev-micro-020518-115759]. Autophagy is usually a stress mediated defense mechanism and can protect against pathogen infection. On the other hand it is known from several viruses that they can hijack the cellular autophagy system for proliferation [10.1074/jbc.M306124200]. For human coronaviruses it is presumed that coronaviruses stimulate the initiation of autophagy due to infection initiated stress for which PIK3R4 (VPS15), PIK3C3 (VPS34) and BECN1 (beclin1) are key proteins. Additionally, nsp6 (and nsp567 from other virus species than SARS-CoV) inhibit maturation of autolysosomes. Nsp6 is involved in the formation of double membrane vesicles and therefore has side effects on the formation of normal cellular vesicles [10.4161/auto.29309].

Steps of the pathway (the order is not curated; it follows the arrows of the diagram):
1. MTOR => MTOR
2. ULK1:ULK2:RB1CC1:autophagy initiation complex:ATG13 {P} complex => (ULK1 {P at Ser758, P at Ser638}, ULK2 {P}, ATG13 {P}) (catalysed by MTOR)
3. ULK1:ULK2:RB1CC1:autophagy initiation complex:ATG13 {P} complex stimulates BECN1 {P}:PIK3R4:PIK3C3 complex (stimulated by (nsp6, nsp567))
4. BECN1 {P}:PIK3R4:PIK3C3 complex -> ZFYVE1
5. endoplasmic reticulum -> EDEMosome
6. EDEMosome -> DMV double membrane vesicle
7. (WIPI1, ZFYVE1) stimulates Autophagosome
8. Autophagosome -> Autolysosome (inhibited by SARS, IBV, MHV; SARS-CoV-2; PRRSV (nsp6, nsp567); promoted by Lysozome; PMID 24991833)
9. ATG12 -> (ATG5, ATG12) (with ATG5; catalysed by (ATG7, ATG10))
10. (ATG5, ATG12) -> (ATG16L1, ATG16L2, ATG5, ATG12) (with (ATG16L1, ATG16L2))
11. (ATG16L1, ATG16L2, ATG5, ATG12) -> (ATG3, ATG4A, ATG7)
12. MAP1LC3A [EDEMosome] -> (PE, MAP1LC3A) (also taking part, side not shown in the drawing: PE; catalysed by (ATG3, ATG4A, ATG7))

Gene products (19): ULK1, ULK2, RB1CC1, BECN1, PIK3R4, MTOR, PIK3C3, WIPI1, ZFYVE1, ATG13, ATG7, ATG10, ATG5, ATG12, ATG16L1, ATG3, ATG4A, ATG16L2, MAP1LC3A

Small molecules: PE

Diagram labels: Initiation; Legend; virus protein; (inactive); phosphorylation; PRRSV; virus type/species Phosphorylation; SARS-CoV-2; SARS, IBV, MHV; Nucleation; MHV, EAV infection; Elongation; Maturation
References:
- Fung TS et al. (2019) Human Coronavirus: Host-Pathogen Interaction. Annu Rev Microbiol. PMID 31226023
- Cottam EM et al. (2014) Coronavirus NSP6 restricts autophagosome expansion. Autophagy. PMID 24991833